Organism: Bacteroides oleiciplenus YIT 12058. Proteins placed by automatic annotation (unreviewed entries).

Sub-pathway: GDP-L-fucose from GDP-alpha-D-mannose
Step 2 of 2: GDP-L-fucose synthase (EC 1.1.1.271). Genes: fcl (HMPREF9447_01003, K9EM76)
  GDP-beta-L-fucose + NADP(+) = GDP-4-dehydro-alpha-D-rhamnose + NADPH + H(+) [RHEA:18885]

Pathway: GDP-L-fucose biosynthesis via de novo pathway (nucleotide-sugar biosynthesis) in Bacteroides oleiciplenus YIT 12058.
